EMBL GEMs Melghirimyces thermohalophilus DSM 45514: Alternate Carbon Metabolism
Organism: Melghirimyces thermohalophilus DSM 45514
87 reactions and 68 genes.
The model file names no subsystems; reactions are grouped by the subsystem or pathway that their identifiers have in BiGG, VMH, KEGG or MetaCyc, so a group may be only a fragment of its pathway.

- (S)-Propane-1,2-diol [extracellular space] ⇌ (S)-Propane-1,2-diol [cytosol]. S-Propane-1,2-diol facilitated transport, encoded by WP_091565705.1.
- H+ + L-Lactaldehyde + NADH ⇌ (S)-Propane-1,2-diol + NAD+ in the cytosol. Lacaldehyde reductase (S-propane-1,2-diol forming) (EC 1.1.1.77), encoded by WP_091567403.1.
- 5-Dehydro-D-gluconate + H+ + NADPH ⇌ D-Gluconate + NADP+ in the cytosol. 5-dehydro-D-gluconate reductase (EC 1.1.1.69), encoded by WP_091566783.1.
- N-acetylmuramate 6-phosphate + H2O → N-Acetyl-D-glucosamine 6-phosphate + D-Lactate in the cytosol. N-acetylmuramate 6-phosphate hydrolase (EC 4.2.1.126), encoded by WP_091569482.1.
- N-Acetyl-D-glucosamine 6-phosphate + H2O → Acetate + D-Glucosamine 6-phosphate in the cytosol. N-acetylglucosamine-6-phosphate deacetylase (EC 3.5.1.25), encoded by WP_091567687.1.
- D-Glucosamine 6-phosphate + H2O → D-Fructose 6-phosphate + Ammonium in the cytosol. Glucosamine-6-phosphate deaminase (EC 3.5.99.6), encoded by WP_091565159.1 or WP_091567055.1.
- D-Mannitol 1-phosphate + NAD+ ⇌ D-Fructose 6-phosphate + H+ + NADH in the cytosol. Mannitol-1-phosphate 5-dehydrogenase (EC 1.1.1.17), encoded by WP_091570743.1.
- D-Mannose 6-phosphate ⇌ D-Fructose 6-phosphate in the cytosol. Mannose-6-phosphate isomerase (EC 5.3.1.8), encoded by WP_091566112.1.
- N-Acetyl-D-mannosamine 6-phosphate ⇌ N-Acetyl-D-glucosamine 6-phosphate in the cytosol. N-acetylmannosamine 6-phosphate epimerase (EC 5.1.3.9), no gene assigned.
- N-Acetylneuraminate → N-Acetyl-D-mannosamine + Pyruvate in the cytosol. N-Acetylneuraminate lyase (EC 4.1.3.3), no gene assigned.
- N-Acetyl-D-mannosamine + ATP → N-Acetyl-D-mannosamine 6-phosphate + ADP + H+ in the cytosol. N-acetyl-D-mannosamine kinase (EC 2.7.1.60), encoded by WP_091565831.1.
- Methylisocitrate ⇌ Pyruvate + Succinate in the cytosol. Methylisocitrate lyase (EC 4.1.3.30), no gene assigned.
- Succinyl-CoA + 3-Methylbutanoic acid ⇌ Succinate + Isovaleryl-CoA in the cytosol. 3-oxoacid CoA-transferase (Succinyl-CoA: 3-methylbutanoate), no gene assigned.
- 4-Methyl-2-oxopentanoate + CoA + Ferredoxin (oxidized form 4:2) ⇌ CO2 + H+ + Isovaleryl-CoA + Ferredoxin (reduced form 4:2) in the cytosol. 4-methyl-2-oxopentaoate dehydrogenase (ferredoxin), no gene assigned.
- Butanal + H2O + Ferredoxin (oxidized form 4:2) ⇌ Butyrate (n-C4:0) + 3 H+ + Ferredoxin (reduced form 4:2) in the cytosol. Butyraldehyde:ferredoxin oxidoreductase, no gene assigned.
- Acetyl-CoA + Butyrate (n-C4:0) → Acetate + Butanoyl-CoA in the cytosol. Acetyl-CoA:butyrate-CoA transferase (EC 2.8.3.8), encoded by WP_091566388.1 and WP_091566715.1.
- Propanoyl-CoA + Succinate → Propionate (n-C3:0) + Succinyl-CoA in the cytosol. Propanoyl-CoA: succinate CoA-transferase (EC 2.8.3.1), encoded by WP_091567601.1.
- ATP + CoA + Propionate (n-C3:0) → ADP + Phosphate + Propanoyl-CoA in the cytosol. Acetate-CoA ligase (ADP-forming) (EC 6.2.1.13), encoded by WP_091570562.1.
- H2O + Oxaloacetate + Propanoyl-CoA → 2-Methylcitrate + CoA + H+ in the cytosol. 2-methylcitrate synthase (EC 2.3.3.5), no gene assigned.
- 2-Methylcitrate → Cis-2-Methylaconitate + H2O in the cytosol. 2-methylcitrate dehydratase (EC 4.2.1.79), no gene assigned.
- Cis-2-Methylaconitate + H2O ⇌ Methylisocitrate in the cytosol. 2-methylisocitrate dehydratase (EC 4.2.1.99), encoded by WP_091567204.1 or WP_091570861.1.
- Succinyl-CoA → (R)-Methylmalonyl-CoA in the cytosol. Methylmalonyl-CoA mutase (EC 5.4.99.2), encoded by WP_091567315.1 or (WP_091568318.1 and WP_091568320.1).
- (R)-Methylmalonyl-CoA ⇌ (S)-Methylmalonyl-CoA in the cytosol. Methylmalonyl-CoA epimerase (EC 5.1.99.1), encoded by WP_091566754.1 or WP_091569354.1.
- H+ + (S)-Methylmalonyl-CoA → CO2 + Propanoyl-CoA in the cytosol. Methylmalonyl-CoA decarboxylase (EC 4.1.1.9), no gene assigned.
- D-Glyceraldehyde + H+ + NADH ⇌ Glycerol + NAD+ in the cytosol. Alcohol dehydrogenase (glycerol) (EC 1.1.1.72), encoded by WP_091567403.1.
- ATP + Glycerol → ADP + Glycerol 3-phosphate + H+ in the cytosol. Glycerol kinase (EC 2.7.1.30), encoded by WP_091565814.1.
- NAD+ + Butanol ⇌ Butanal + H+ + NADH in the cytosol. Alcohol dehydrogenase (butanol) (EC 1.1.1, 1.1.1.-), encoded by WP_091567403.1.
- Butanal + H2O + NAD+ → Butyrate (n-C4:0) + 2 H+ + NADH in the cytosol. Aldehyde dehydrogenase (butanal, NAD), encoded by WP_091570472.1.
- D Arabinose ⇌ D-Ribulose in the cytosol. L-fucose isomerase (EC 5.3.1.3), encoded by WP_091566654.1.
- L-Arginine + H2O → L-Citrulline + Ammonium in the cytosol. Arginine deiminase (EC 3.5.3.6), encoded by WP_091567837.1.
- Cytidine + H2O → Cytosine + D-Ribose in the cytosol. Cytidine hydrolase (EC 3.2.2.8), encoded by WP_091573128.1.
- ATP + D-Ribose → ADP + H+ + Alpha-D-Ribose 5-phosphate in the cytosol. Ribokinase (EC 2.7.1.15), encoded by WP_091573129.1.
- Alpha-D-Ribose 1-phosphate ⇌ Alpha-D-Ribose 5-phosphate in the cytosol. Phosphopentomutase (EC 5.4.2, 5.4.2.2, 5.4.2.7), encoded by WP_091567758.1 or WP_091568349.1.
- ATP + Deoxyribose → 2-Deoxy-D-ribose 5-phosphate + ADP + H+ in the cytosol. Deoxyribokinase (EC 2.7.1.15), encoded by WP_091573129.1.
- 2-Deoxy-D-ribose 5-phosphate → Acetaldehyde + Glyceraldehyde 3-phosphate in the cytosol. Deoxyribose-phosphate aldolase (EC 4.1.2.4), encoded by WP_091571308.1.
- Acetaldehyde + H2O + NAD+ → Acetate + 2 H+ + NADH in the cytosol. Aldehyde dehydrogenase (acetaldehyde, NAD) (EC 1.2.1.5), encoded by WP_091570305.1 or WP_091570472.1.
- D-Tagatose 1,6-biphosphate ⇌ Dihydroxyacetone phosphate + Glyceraldehyde 3-phosphate in the cytosol. Tagatose-bisphosphate aldolase (EC 4.1.2.40), no gene assigned.
- Dihydroxyacetone phosphate + H2O → Dihydroxyacetone + Phosphate in the cytosol. Alkaline phosphatase (EC 3.1.3.2), encoded by WP_091566128.1.
- 2-Deoxy-D-ribose 1-phosphate ⇌ 2-Deoxy-D-ribose 5-phosphate in the cytosol. Phosphopentomutase 2 (deoxyribose) (EC 5.4.2.7), encoded by WP_091568349.1.
- H2O + Sucrose 6-phosphate → D-Fructose + D-Glucose 6-phosphate in the cytosol. Beta-fructofuranosidase (EC 3.2.1.26), encoded by WP_091567389.1.
- ATP + D-Fructose → ADP + D-Fructose 6-phosphate + H+ in the cytosol. Hexokinase (D-fructose:ATP) (EC 2.7.1.4), encoded by WP_091566109.1.
- D-Glucose ⇌ D-Fructose in the cytosol. Xylose isomerase (EC 5.3.1.5), encoded by WP_091565163.1.
- D-Glucose 1-phosphate ⇌ D-Glucose 6-phosphate in the cytosol. Phosphoglucomutase (EC 5.4.2.5), encoded by WP_091570571.1.
- D-Glucose 6-phosphate + UDPglucose → H+ + Alpha,alpha'-Trehalose 6-phosphate + UDP in the cytosol. Alpha,alpha-trehalose-phosphate synthase (UDP-forming) (EC 2.4.1.15), no gene assigned.
- H2O + Alpha,alpha'-Trehalose 6-phosphate → D-Glucose 6-phosphate + D-Glucose in the cytosol. Trehalose-6-phosphate hydrolase (EC 3.2.1.93), encoded by WP_091566899.1.
- Formyl-CoA + Oxalate ⇌ Formate + Oxalyl-CoA in the cytosol. Formyl-CoA Transferase (EC 2.8.3.16), encoded by WP_091571065.1.
- ATP + D-Fructose 1-phosphate → ADP + D-Fructose 1,6-bisphosphate + H+ in the cytosol. Fructose-1-phosphate kinase (EC 2.7.1.56), encoded by WP_091573052.1.
- H2O + Melibiose → D-Galactose + D-Glucose in the cytosol. A-galactosidase (melibiose) (EC 3.2.1.22), no gene assigned.
- ATP + D-Galactose ⇌ ADP + Alpha-D-Galactose 1-phosphate + H+ in the cytosol. Galactokinase (EC 2.7.1.6), encoded by WP_091570145.1.
- Galactitol 1-phosphate + NAD+ ⇌ H+ + NADH + D-Tagatose 6-phosphate in the cytosol. Galactitol-1-phosphate dehydrogenase (EC 1.1.1.251, 1.1.1.), encoded by WP_091567057.1.
- ATP + D-Tagatose 6-phosphate → ADP + H+ + D-Tagatose 1,6-biphosphate in the cytosol. Phosphofructokinase (EC 2.7.1.56), encoded by WP_091565157.1 or WP_091569867.1.
- D-Glucuronate ⇌ D-Fructuronate in the cytosol. Glucuronate isomerase (D-glucuronate) (EC 5.3.1.12), no gene assigned.
- D-Mannonate + NAD+ ⇌ D-Fructuronate + H+ + NADH in the cytosol. Mannonate oxidoreductase (EC 1.1.1.57), no gene assigned.
- 4-Hydroxy-2-oxopentanoate → Acetaldehyde + Pyruvate in the cytosol. 4-hydroxy-2-oxopentanoate aldolase (EC 4.1.3.39), no gene assigned.
- H+ + Hydroxypyruvate + NADH → (R)-Glycerate + NAD+ in the cytosol. Hydroxypyruvate reductase (NADH) (EC 1.1.1.81), encoded by WP_091572495.1.
- 2-Hydroxy-3-oxopropanoate + H+ + NADH ⇌ (R)-Glycerate + NAD+ in the cytosol. Tartronate semialdehyde reductase (EC 1.1.1.60), encoded by WP_091570350.1.
- Myo-Inositol + NADP+ ⇌ H+ + NADPH + 2-Inosose in the cytosol. Ketoinositol reductase, encoded by WP_091566717.1.
- H2O + L-Lactaldehyde + NAD+ → 2 H+ + L-Lactate + NADH in the cytosol. Lactaldehyde dehydrogenase (EC 1.2.1.22), encoded by WP_091570472.1.
- D-Malate + NAD+ → CO2 + NADH + Pyruvate in the cytosol. Malate decarboxylating oxidoreductase (decarboxylating) (EC 1.1.1.83), encoded by WP_091572565.1.
- H2O + Maltoheptaose → D-Glucose + Maltohexaose in the cytosol. Maltodextrin glucosidase (maltoheptaose) (EC 3.2.1.20), encoded by WP_091570824.1.
- H2O + Maltohexaose → D-Glucose + Maltopentaose in the cytosol. Maltodextrin glucosidase (maltohexaose) (EC 3.2.1.20), encoded by WP_091570824.1.
- H2O + Maltopentaose → D-Glucose + Maltotetraose in the cytosol. Maltodextrin glucosidase (maltopentaose) (EC 3.2.1.74), encoded by WP_091570824.1.
- H2O + Maltotetraose → D-Glucose + Maltotriose in the cytosol. Maltodextrin glucosidase (maltotetraose), encoded by WP_091570824.1.
- H2O + Maltotriose → D-Glucose + Maltose in the cytosol. Maltodextrin glucosidase (maltotriose) (EC 3.2.1.20), encoded by WP_091570824.1.
- D-Mannonate → 2-Dehydro-3-deoxy-D-gluconate + H2O in the cytosol. D-mannonate hydrolyase (EC 4.2.1.8), encoded by WP_091566785.1.
- 2-Dehydro-3-deoxy-D-gluconate + ATP → 2-Dehydro-3-deoxy-D-gluconate 6-phosphate + ADP + H+ in the cytosol. 2-dehydro-3-deoxygluconokinase (EC 2.7.1.45), encoded by WP_091570590.1.
- ATP + CoA + Phenylacetic acid → AMP + Phenylacetyl-CoA + Diphosphate in the cytosol. Phenylacetate-CoA ligase (EC 6.2.1.30), encoded by WP_091568247.1.
- H+ + NADPH + O2 + Phenylacetyl-CoA → H2O + NADP+ + Ring 1,2-epoxyphenylacetyl-CoA in the cytosol. Ring 1,2-phenylacetyl-CoA epoxidase (NADPH), no gene assigned.
- Ring 1,2-epoxyphenylacetyl-CoA ⇌ 2-oxepin-2(3H)-ylideneacetyl-CoA in the cytosol. Ring 1,2-epoxyphenylacetyl-CoA isomerase (oxepin-CoA forming), encoded by WP_091569984.1.
- 2-oxepin-2(3H)-ylideneacetyl-CoA + 2 H2O + NADP+ → 3-oxo-5,6-dehydrosuberyl-CoA + 2 H+ + NADPH in the cytosol. Oxepin-CoA hydrolase/ 3-oxo-5,6-dehydrosuberyl-CoA semialdehyde dehydrogenase (NADP+), no gene assigned.
- 3-oxo-5,6-dehydrosuberyl-CoA + CoA → 2,3-dehydroadipyl-CoA + Acetyl-CoA in the cytosol. 3-oxo-5,6-dehydrosuberyl-CoA thiolase (EC 2.3.1.223), encoded by WP_091566367.1 and WP_091569984.1.
- 2,3-dehydroadipyl-CoA + H2O ⇌ (3S)-3-Hydroxyadipyl-CoA in the cytosol. 2,3-dehydroadipyl-CoA hydratase (EC 4.2.1.17), encoded by WP_091565500.1 or WP_091566756.1.
- (3S)-3-Hydroxyadipyl-CoA + NAD+ ⇌ H+ + NADH + 3-Oxoadipyl-CoA in the cytosol. 3-hydroxyadipyl-CoA dehydrogenase (NAD+) (EC 1.1.1.35), no gene assigned.
- Acetoacetate + Acetyl-CoA → Acetoacetyl-CoA + Acetate in the cytosol. Acetyl-CoA:acetoacetyl-CoA transferase (EC 2.8.3.8), encoded by WP_091566388.1 and WP_091566715.1.
- Acetyl-CoA + Hexanoate (n-C6:0) → Acetate + Hexanoyl-CoA (n-C6:0CoA) in the cytosol. Acetyl-CoA:hexanoate-CoA transferase (EC 2.8.3.8), encoded by WP_091566388.1 and WP_091566715.1.
- 2-Phosphoglycolate + H2O → Glycolate + Phosphate in the cytosol. Phosphoglycolate phosphatase (EC 3.1.3.18), encoded by WP_091565839.1 or WP_091567297.1 or WP_091572578.1.
- Glycolate + Ubiquinone-8 → Glyoxylate + Ubiquinol-8 in the cytosol. Glycolate oxidase, encoded by WP_091567218.1 and WP_091567220.1 and WP_091567440.1.
- Glycolate + Menaquinone 8 → Glyoxylate + Menaquinol 8 in the cytosol. Glycolate oxidase, encoded by WP_091567218.1 and WP_091567220.1 and WP_091567440.1.
- 2-Demethylmenaquinone 8 + Glycolate → 2-Demethylmenaquinol 8 + Glyoxylate in the cytosol. Glycolate oxidase, encoded by WP_091567218.1 and WP_091567220.1 and WP_091567440.1.
- D-Mannose 1-phosphate ⇌ D-Mannose 6-phosphate in the cytosol. Phosphomannomutase (EC 5.4.2.8), encoded by WP_091565697.1.
- H2O + D-Mannose 6-phosphate → D-Mannose + Phosphate in the cytosol. Mannose 6-phosphate phosphatase, encoded by WP_091567919.1.
- ATP + D-Mannose → ADP + H+ + D-Mannose 6-phosphate in the cytosol. Hexokinase (D-mannose:ATP) (EC 2.7.1.7), no gene assigned.
- H2O + Sucrose → D-Fructose + D-Glucose in the cytosol. Sucrose hydrolyzing enzyme (EC 3.2.1.48), encoded by WP_091567389.1 or WP_091570824.1.
- UDPglucose ⇌ UDPgalactose in the cytosol. UDPglucose 4-epimerase (EC 5.1.3.2), encoded by WP_091567712.1 or WP_091569722.1 or WP_091570143.1 or WP_091572193.1.
- H2O + Uridine → D-Ribose + Uracil in the cytosol. Uridine hydrolase (EC 3.2.2.3), encoded by WP_091573128.1.
- D-Xylose ⇌ D-Xylulose in the cytosol. Xylose isomerase (EC 5.3.1.5), encoded by WP_091565163.1.
- ATP + D-Xylulose → ADP + H+ + D-Xylulose 5-phosphate in the cytosol. Xylulokinase (EC 2.7.1.17), encoded by WP_091565165.1.

Genes: WP_091565705.1, WP_091566783.1, WP_091566388.1, WP_091566715.1, WP_091570562.1, WP_091569482.1, WP_091567687.1, WP_091567403.1, WP_091570305.1, WP_091570472.1, WP_091566128.1, WP_091565831.1, WP_091566654.1, WP_091567837.1, WP_091573128.1, WP_091570590.1, WP_091565500.1, WP_091566756.1, WP_091573129.1, WP_091571308.1, WP_091567389.1, WP_091571065.1, WP_091573052.1, WP_091565159.1, WP_091567055.1, WP_091570145.1, WP_091567057.1, WP_091567218.1, WP_091567220.1, WP_091567440.1, WP_091565814.1, WP_091566109.1, WP_091572495.1, WP_091566717.1, WP_091570743.1, WP_091572565.1, WP_091566112.1, WP_091567204.1, WP_091570861.1, WP_091570824.1, WP_091566754.1, WP_091569354.1, WP_091567315.1, WP_091568318.1, WP_091568320.1, WP_091567919.1, WP_091566785.1, WP_091566367.1, WP_091569984.1, WP_091568247.1, WP_091565157.1, WP_091569867.1, WP_091565839.1, WP_091567297.1, WP_091572578.1, WP_091570571.1, WP_091565697.1, WP_091567601.1, WP_091567758.1, WP_091568349.1, WP_091566899.1, WP_091570350.1, WP_091567712.1, WP_091569722.1, WP_091570143.1, WP_091572193.1, WP_091565163.1, WP_091565165.1